MapMan bin: External stimuli response > pathogen > pattern-triggered immunity (PTI) network > fungal elicitor response
Species: Zoysia japonica ssp. nagirizaki
Database: MapMan bin assignment (PLAZA 5.0)
Identifier: 26.9.1.2
Parent bin: External stimuli response > pathogen > pattern-triggered immunity (PTI) network
Child terms with annotated genes: External stimuli response > pathogen > pattern-triggered immunity (PTI) network > fungal elicitor response > chitin receptor protein kinase (CEBiP) (3)

External stimuli response > pathogen > pattern-triggered immunity (PTI) network > fungal elicitor response > chitin receptor protein kinase (CEBiP) (3):
Zjn_sc00002.1.g15420.1.sm.mkhc, Zjn_sc00177.1.g00040.1.sm.mk, Zjn_sc00041.1.g02470.1.am.mk
